L-lysine biosynthesis via DAP pathway in Sporosarcina globispora

Class: Amino-acid biosynthesis. Proteins placed by automatic annotation (unreviewed entries).

Sub-pathway: (S)-tetrahydrodipicolinate from L-aspartate
Step 1 of 4: aspartate kinase (EC 2.7.2.4). Genes: AF332_01070 (A0A0M0G6W0), AF332_08405 (A0A0M0GBM3), AF332_21070 (A0A0M0GGJ8)
  L-aspartate + ATP = 4-phospho-L-aspartate + ADP [RHEA:23776]
Step 2 of 4: aspartate-semialdehyde dehydrogenase (EC 1.2.1.11). Genes: asd (AF332_21075, A0A0M0GHX0)
  L-aspartate 4-semialdehyde + phosphate + NADP(+) = 4-phospho-L-aspartate + NADPH + H(+) [RHEA:24284]
Step 3 of 4: 4-hydroxy-tetrahydrodipicolinate synthase (EC 4.3.3.7). Genes: dapA (AF332_21065, A0A0M0GGQ7)
  L-aspartate 4-semialdehyde + pyruvate = (2S,4S)-4-hydroxy-2,3,4,5-tetrahydrodipicolinate + H2O + H(+) [RHEA:34171]
Step 4 of 4: 4-hydroxy-tetrahydrodipicolinate reductase (EC 1.17.1.8). Genes: dapB (AF332_10760, A0A0M0GBW2)
  (S)-2,3,4,5-tetrahydrodipicolinate + NAD(+) + H2O = (2S,4S)-4-hydroxy-2,3,4,5-tetrahydrodipicolinate + NADH + H(+) [RHEA:35323]
  (S)-2,3,4,5-tetrahydrodipicolinate + NADP(+) + H2O = (2S,4S)-4-hydroxy-2,3,4,5-tetrahydrodipicolinate + NADPH + H(+) [RHEA:35331]

Sub-pathway: LL-2,6-diaminopimelate from (S)-tetrahydrodipicolinate (acetylase route)
Step 1 of 3: tetrahydrodipicolinate N-acetyltransferase (EC 2.3.1.89). Genes: dapH (AF332_22325, A0A0M0GIL5)
  (S)-2,3,4,5-tetrahydrodipicolinate + acetyl-CoA + H2O = L-2-acetamido-6-oxoheptanedioate + CoA [RHEA:13085]
Step 3 of 3: N-acetyldiaminopimelate deacetylase (EC 3.5.1.47). Genes: AF332_22320 (A0A0M0GH85)
  N-acetyl-(2S,6S)-2,6-diaminopimelate + H2O = (2S,6S)-2,6-diaminopimelate + acetate [RHEA:20405]

Sub-pathway: DL-2,6-diaminopimelate from LL-2,6-diaminopimelate
Step 1 of 1: diaminopimelate epimerase (EC 5.1.1.7). Genes: dapF (AF332_12600, A0A0M0GDL3)
  (2S,6S)-2,6-diaminopimelate = meso-2,6-diaminopimelate [RHEA:15393]

Sub-pathway: L-lysine from DL-2,6-diaminopimelate
Step 1 of 1: diaminopimelate decarboxylase (EC 4.1.1.20). Genes: lysA (AF332_10330, A0A0M0GB89)
  meso-2,6-diaminopimelate + H(+) = L-lysine + CO2 [RHEA:15101]
